# RNA processing > pre-mRNA splicing > U2-type-intron-specific major spliceosome > U1 small nuclear ribonucleoprotein particle (snRNP) > accessory protein activities > pre-mRNA-processing protein (PRP40A/B)

Organism: Allium sativum
Source: MapMan bin assignment (PLAZA 5.0)

Genes assigned to this bin (3):
- Asa1G00331
- Asa2G05401
- Asa7G01001

Identifier: 16.2.1.1.5.4
Parent bin: RNA processing > pre-mRNA splicing > U2-type-intron-specific major spliceosome > U1 small nuclear ribonucleoprotein particle (snRNP) > accessory protein activities
